Organism: Lotus japonicus
Source: MapMan bin assignment (MapMan store resource 543)

Genes assigned to this bin (11):
lotjagi1g1v0379100, lotjagi1g1v0572600_lc, lotjagi4g1v0336900, lotjagi5g1v0055100, lotjagi5g1v0064600, lotjagi5g1v0080400_lc, lotjagi6g1v0072700, lotjagi6g1v0099200, lotjagi6g1v0134700_lc, lotjagi6g1v0205900, lotjagi6g1v0255200

MapMan bin: Phytohormone action > cytokinin > perception and signal transduction > B-type ARR response activator
Identifier: 11.4.2.4
Parent bin: Phytohormone action > cytokinin > perception and signal transduction
